MapMan bin: RNA processing > mRNA silencing > miRNA pathway > DCL1-HYL1 miRNA biogenesis complex > component SERRATE
Species: Sequoiadendron giganteum
Database: MapMan bin assignment (PLAZA 5.0)
Identifier: 16.9.2.1.3
Parent bin: RNA processing > mRNA silencing > miRNA pathway > DCL1-HYL1 miRNA biogenesis complex

Genes assigned to this bin (1):
- SEGI_16115
